Reactions with no subsystem in Helcobacillus massiliensis
Subsystem of 521392.9 (emmamglass/ProbioticsAndWomensHealth), a genome-scale metabolic model of Helcobacillus massiliensis. It holds 87 reactions and 101 genes.
Identifiers like dka:DKAM_1095 are KEGG genes, often of other species, which seem to stand in for this genome's matching genes.

1. dTDPglucose 4-epimerase (rxn32605_c), EC 5.1.3.2
   dTDPglucose ⇌ dTDP-galactose  (cytosol)
   Genes: dka:DKAM_1095 or brx:BH708_18410 or cwo:Cwoe_5134

2. Malate Oxidase (rxn20161_c), EC 1.1.3.3
   O2 + L-Malate → H2O2 + Oxaloacetate  (cytosol)
   Genes: bgg:CFK41_10425

3. Pled (rxn26310_c), EC 2.7.7.65
   2 GTP ⇌ cdiGMP + 2 PPi + 2 H+  (cytosol)
   Genes: cpaf:C6V80_04745 or boi:BLM15_04295 or pcay:FRD00_28285 or mmet:MCMEM_0128 or pcay:FRD00_14370 or tim:GMBLW1_41820 or tjr:TherJR_1765 or din:Selin_2550 or dau:Daud_0377 or mlg:CWB41_12510 or woc:BA177_04115

4. precorrin-6Y C5,15-methyltransferase (decarboxylating) (rxn04051_c), EC 2.1.1.132
   Cobalt-precorrin 6B + 2 S-Adenosyl-L-methionine ⇌ Cobalt-precorrin 8 + CO2 + 2 S-Adenosyl-homocysteine + H+  (cytosol)
   Genes: mka:MK1037

5. (S)-2-Acetolactate pyruvate-lyase (carboxylating) (rxn34626_c), EC 2.2.1.6
   2-Hydroxyethyl-ThPP + Pyruvate ⇌ TPP + (2S)-2-hydroxy-2-methyl-3-oxobutanoate  (cytosol)
   Genes: brr:C1N80_09520 or bsau:DWV08_06835

6. (S)-2-Aceto-2-hydroxybutanoate pyruvate-lyase (carboxylating) (rxn31792_c), EC 2.2.1.6
   2-Oxobutyrate + 2-Hydroxyethyl-ThPP ⇌ 2-Aceto-2-hydroxybutanoate + TPP  (cytosol)
   Genes: brr:C1N80_09520 or bsau:DWV08_06835

7. 2-Acetolactate pyruvate-lyase (carboxylating) (rxn33391_c), EC 2.2.1.6
   Pyruvate + 2-Hydroxyethyl-ThPP ⇌ TPP + ALCTT  (cytosol)
   Genes: brr:C1N80_09520 or bsau:DWV08_06835

8. Monocarboxylic acid amide amidohydrolase (rxn06522_c), EC 3.5.1.4
   Monocarboxylic acid amide + H2O ⇌ Carboxylic acid + NH3  (cytosol)
   Genes: vei:Veis_0353 or agg:C1N71_10140 or lagg:B0E33_10030

9. Cyanoglycoside glucohydrolase (rxn32425_c), EC 3.2.1.21
   Cyanoglycoside + H2O ⇌ Cyanohydrin + D-Glucose  (cytosol)
   Genes: now:GBF35_11770 or noa:BKM31_32915

10. B-Galactosidase (rxn29965_c), EC 3.2.1.108, 3.2.1.23
   Galactose + D-Glucose → LACT + H2O  (cytosol)
   Genes: bgg:CFK41_03230

11. 3'(2'),5'-BISPHOSPHATE-NUCLEOTIDASE-RXN (rxn32810_c), EC 3.1.3.7
   Adenosine 3-5-bisphosphate + H2O → Phosphate + AMP  (cytosol)
   Genes: dal:Dalk_2742 or cez:CBP52_08705 or kst:KSMBR1_2007

12. rxn03282 (rxn03282_c), EC 1.1.1.1
   5beta-Cholestane-3alpha,7alpha,26-triol + NAD ⇌ 3alpha,7alpha-Dihydroxy-5beta-cholestan-26-al + NADH + H+  (cytosol)
   Genes: aff:H3L97_04685 or reh:H16_B1699

13. 3alpha,7alpha-Dihydroxy-5beta-cholestan-26-al:NAD+ oxidoreductase (rxn33557_c), EC 1.2.1.3
   H2O + NAD + 3alpha,7alpha-Dihydroxy-5beta-cholestan-26-al ⇌ 3alpha,7alpha-Dihydroxy-5beta-cholestanate + NADH + 2 H+  (cytosol)
   Genes: bme:BMEII0141 or cgd:CR3_4330 or bsau:DWV08_15500

14. N-Acetylmuramoyl-Ala amidohydrolase (rxn02875_c), EC 3.5.1.28
   N-Acetylmuramoyl-Ala + H2O ⇌ N-Acetyl-D-muramoate + L-Alanine  (cytosol)
   Genes: brr:C1N80_05275 or asb:RATSFB_0177 or micg:GJV80_20440 or hor:Hore_03060 or cth:Cthe_0605 or roc:HF520_02550 or sala:ESZ53_09815

15. Protein biosynthesis (protein_rxn)
   0.5 L-Alanine + 0.25 L-Arginine + 0.5 L-Asparagine + 0.5 L-Aspartate + 0.05 L-Cysteine + 0.25 L-Glutamine + 0.5 L-Glutamate + 0.5 Glycine + 0.05 L-Histidine + 0.5 L-Isoleucine + 0.5 L-Leucine + 0.5 L-Lysine + 0.25 L-Methionine + 0.5 L-Phenylalanine + 0.25 L-Proline + 0.5 L-Serine + 0.5 L-Threonine + 0.05 L-Tryptophan + 0.25 L-Tyrosine + 0.5 L-Valine + H2O + 20 ATP → Protein biosynthesis + 20 ADP + 20 Phosphate  (cytosol)

16. Biomass Reaction (biomass_GmNeg)
   0.4 Protein biosynthesis + 0.15 RNA transcription + 0.05 DNA replication + 0.05 Lipid + 0.2 Cofactor Pool + 20 H2O + 20 ATP → Biomass + 20 ADP + 20 Phosphate  (cytosol)

17. R05659 (rxn15544_c)
   2-Inosose → D-2,3-Diketo 4-deoxy-epi-inositol + H2O  (cytosol)
   Genes: arl:AFL94_16885 or ttr:Tter_1521 or srz:AXX16_2803 or psey:GU243_24060

18. tRNA-guanine:queuine tRNA-ribosyltransferase (rxn06485_c), EC 2.4.2.29
   Base Q + tRNA guanine ⇌ tRNA queuine + Guanine  (cytosol)
   Genes: bfa:Bfae_26670

19. Os03g0599800 protein (rxn21936_c), EC 5.4.99.30
   UDP-L-arabinofuranose ⇌ UDP-L-arabinose  (cytosol)
   Genes: dva:DAD186_15230

20. ATP:adenylylsulfate 3'-phosphotransferase (rxn03372_c), EC 2.7.1.25
   ATP + Adenylylselenate ⇌ 3'-Phosphoadenylylselenate + ADP + H+  (cytosol)
   Genes: pcay:FRD00_13355 or bbt:BBta_6984 or pmob:HG718_01310 or aol:S58_11700

21. Protein N6 Octanoyl Lysine Sulfur Sulfurtransferase (rxn31528_c)
   2 S + Protein N6-(octanoyl)lysine + S-Adenosyl-L-methionine ⇌ Protein N6-(lipoyl)lysine + L-Methionine + H+ + 5'-Deoxyadenosine  (cytosol)
   Genes: bsau:DWV08_05725

22. 2-Propyn-1-al:NAD+ oxidoreductase (rxn32956_c), EC 1.2.1.3
   2-Propyn-1-al + H2O + NAD ⇌ Propynoate + NADH + 2 H+  (cytosol)
   Genes: bme:BMEII0141 or cgd:CR3_4330 or bsau:DWV08_15500

23. O3-Acetyl-L-serine acetate-lyase (adding hydrogen sulfide) (rxn33241_c), EC 2.5.1.47, 2.5.1.49
   H2S2O3 + O-Acetyl-L-serine + trdrd ⇌ Acetate + H+ + Sulfite + L-Cysteine + trdox  (cytosol)
   Genes: bfa:Bfae_25300 or brr:C1N80_12795 or pfla:Pflav_073950

24. Plastoquinol:oxidized-plastocyanin oxidoreductase (rxn12059_c), EC 1.10.9.1
   Plastoquinol-9 + 2 Oxidized plastocyanin ⇌ Plastoquinone A + 2 Reduced plastocyanin + 2 H+  (cytosol)
   Genes: glo:Glov_1197 or dva:DAD186_17450

25. Plastoquinol:oxidized-plastocyanin oxidoreductase (rxn11995_c), EC 1.10.9.1
   Plastoquinol-1 + 2 Oxidized plastocyanin ⇌ Plastoquinone-1 + 2 H+ + 2 Reduced plastocyanin  (cytosol)
   Genes: glo:Glov_1197 or dva:DAD186_17450

26. Dihydrolipoamide Dehydrogenase (rxn38078_c), EC 1.8.1.4
   Dihydrolipoamide + NAD ⇌ NADH + H+ + Lipoamide  (cytosol)
   Genes: mac:MA_1652 or dva:DAD186_10570

27. PYRUVATEDECARB-RXN (rxn38276_c), EC 1.2.4.1
   Lipoamide + Pyruvate + H+ → S-Acetyldihydrolipoamide + CO2  (cytosol)
   Genes: djj:COP05_01860 or djj:COP05_05800 or brx:BH708_09315

28. 3-Methyl-2-Oxobutanoate:Lipoamide Oxidoreductase(Decarboxylating And Acceptor-2-Methylpropanoylating) (rxn30541_c), EC 1.2.4.4
   H+ + 3-Methyl-2-oxobutanoate + Lipoamide → S-(2-Methylpropionyl)-dihydrolipoamide + CO2  (cytosol)
   Genes: sta:STHERM_c19760

29. 2-oxoisovalerate dehydrogenase, putative / 3-methyl-2-oxobutanoate dehydrogenase, putative / branched-chain alpha-keto acid dehydrogenase E1 alpha subunit, putative (rxn31250_c), EC 1.2.4.4
   2-Oxo-3-methylvalerate + H+ + Lipoamide ⇌ S-(2-Methylbutanoyl)-dihydrolipoamide + CO2  (cytosol)
   Genes: sta:STHERM_c19760

30. 4-(phosphonooxy)threonine:NAD oxidoreductase (rxn11663_c), EC 1.1.1.262
   NAD + 4-(Phosphonooxy)-threonine → NADH + CO2 + 3-Amino-2-oxopropyl phosphate  (cytosol)
   Genes: rhj:HZY79_12550

31. Udp Glucose Nad 6 Oxidoreductase (rxn31394_c)
   H2O + NAD + UDP-glucose → NADH + 4 H+ + UDPglucuronate  (cytosol)
   Genes: mpd:MCP_0949 or bfa:Bfae_02040

32. UDP-glucuronate:D-Man-alpha-(1->3)-D-Glc-beta-(1->4)-D-Glc-alpha-1-diphospho-ditrans,octacis-undecaprenol beta-1,2-glucuronyltransferase (rxn16580_c), EC 2.4.1.264
   D-Man-alpha-(1->3)-D-Glc-beta-(1->4)-D-Glc-alpha-1-diphospho-ditrans,octacis-undecaprenol + UDPglucuronate ⇌ D-GlcA-beta-(1->2)-D-Man-alpha-(1->3)-D-Glc-beta-(1->4)-D-Glc-alpha-1-diphospho-ditrans,octacis-undecaprenol + UDP  (cytosol)
   Genes: aace:A0U92_11530

33. biotin carboxylase (rxn34708_c), EC 6.3.4.14
   H2CO3 + ATP + Holo-[carboxylase] ⇌ Carboxybiotin-carboxyl-carrier protein + ADP + Phosphate + H+  (cytosol)
   Genes: kii:KocCE7_11490 or djj:COP05_03430

34. 4a-hydroxytetrahydrobiopterin hydro-lyase (rxn03236_c), EC 4.2.1.96
   4a-Hydroxytetrahydrobiopterin ⇌ Dihydrobiopterin + H2O  (cytosol)
   Genes: cau:Caur_3165

35. CTP:tRNA cytidylyltransferase (rxn16221_c), EC 2.7.7.72
   tRNA with a 3' cytidine + CTP ⇌ tRNA with a 3' CC + PPi + H+  (cytosol)
   Genes: chu:CHU_2535

36. ATP:tRNA adenylyltransferase (rxn16223_c), EC 2.7.7.72
   tRNA with a 3' CC + ATP ⇌ tRNA with a 3' CCA end + PPi + H+  (cytosol)
   Genes: chu:CHU_2535

37. Fructokinase (rxn33497_c), EC 2.7.1.1, 2.7.1.4
   ATP + D-Fructose ⇌ ADP + H+ + D-fructose-6-phosphate  (cytosol)
   Genes: dva:DAD186_06060

38. [enzyme]-S-sulfanylcysteine:tRNA-uridine sulfurtransferase(ATP-hydrolysing) (rxn14132_c), EC 2.8.1.4
   tRNA uridine + C15812 + ATP ⇌ tRNA containing s2U + C15811 + PPi + AMP  (cytosol)
   Genes: djj:COP05_04365

39. Udp-Glucose:1,2-Diacyl-3-O-(Alpha-D-Glucopyranosyl)-Sn-Glycerol (1->2) Glucosyltransferase (rxn06869_c), EC 2.4.1.208
   1,2-Diacyl-3-O-(alpha-D-glucopyranosyl)-sn-glycerol + UDP-glucose ⇌ Glcalpha1->2Glcalpha1->3acyl2Gro + UDP  (cytosol)
   Genes: ssut:TL13_0628

40. Atp:L-Selenomethione S-Adenosyltransferase (rxn03264_c), EC 2.5.1.6
   H2O + ATP + Selenomethionine ⇌ Se-Adenosylselenomethionine + Phosphate + PPi + H+  (cytosol)
   Genes: djj:COP05_05140

41. ATP:N-acetyl-D-glucosamine 1-phosphotransferase (rxn15882_c), EC 2.7.1.162
   ATP + N-Acetyl-beta-D-glucosamine ⇌ 2-acetamido-2-deoxy-1-O-phosphonato-alpha-D-glucopyranose + ADP + H+  (cytosol)
   Genes: mbas:ALGA_0544

42. 2-dehydro-L-idonate:NADP+ 5-oxidoreductase (rxn15833_c), EC 1.1.1.274
   2-Dehydro-D-galactonate + NADP ⇌ 2,5-diketo-D-gluconate + NADPH + H+  (cytosol)
   Genes: dva:DAD186_01260 or rter:IDM49_09345

43. Purine-Nucleoside:Phosphate Ribosyltransferase (rxn01684_c), EC 2.4.2.1
   Purine + Ribose 1-phosphate → Nebularine + Phosphate  (cytosol)
   Genes: dva:DAD186_15430 or brr:C1N80_12730

44. Se-Adenosylselenohomocysteine hydrolase (rxn03378_c), EC 3.3.1.1
   Se-Adenosylselenohomocysteine + H2O ⇌ Selenohomocysteine + Adenosine  (cytosol)
   Genes: stl:stu0293

45. R05617_c (rxn31476_c)
   14 Farnesylfarnesylgeraniol + 37 1-4-Dihydroxy-2-naphthoate ⇌ 27 CO2 + 14 PPi + 135 H+ + 47 2dmmq7  (cytosol)
   Genes: dva:DAD186_04770

46. Aconitate Hydratase, Glyoxysome (rxn35518_c), EC 4.2.1.3
   Citrate ⇌ Isocitrate  (cytosol)
   Genes: bgg:CFK41_09665

47. Methanol Hydrogen Peroxide Oxidoreductase (rxn31397_c), EC 1.11.1.21, 1.11.1.6, 1.11.1.7
   Methanol + H2O2 → 2 H2O + Formaldehyde  (cytosol)
   Genes: scya:EJ357_38980 or dva:DAD186_18010 or rsa:RSal33209_0845

48. Dolichyl-phosphate-D-mannose:protein O-D-mannosyltransferase (rxn11590_c), EC 2.4.1.109
   Protein serine + Dolichyl phosphate D-mannose ⇌ O-D-Mannosylprotein + H+ + Dolichyl phosphate  (cytosol)
   Genes: brz:CFK38_12930

49. methylamine:oxygen oxidoreductase (deaminating) (copper-containing) (rxn04140_c), EC 1.4.3.21
   Methanamine + H2O + O2 → NH3 + H2O2 + Formaldehyde  (cytosol)
   Genes: leu:Leucomu_10115

50. NADH:(quinone-acceptor) oxidoreductase (rxn06429_c), EC 1.6.5.2
   Vitamin K + NADH + H+ ⇌ Reduced Vitamin K + NAD  (cytosol)
   Genes: nba:CUN60_06270

51. UDP-glucose:ditrans,octacis-undecaprenyl-phosphate glucose phosphotransferase (rxn16485_c), EC 2.7.8.31
   (2Z,6Z,10Z,14Z,18Z,22Z,26Z,30Z,34E,38E)-3,7,11,15,19,23,27,31,35,39,43-undecamethyltetratetraconta-2,6,10,14,18,22,26,30,34,38,42-undecaen-1-yl phosphate + UDP-glucose ⇌ alpha-D-Glucopyranosyl-diphospho-ditrans,octacis-undecaprenol + UMP  (cytosol)
   Genes: psd:DSC_07625

52. 6-Phospho-Beta-D-Glucosyl-(1->4)-D-Glucose 6-Phosphoglucohydrolase (rxn15078_c), EC 3.2.1.86
   cellobiose 6-phoshate + H2O ⇌ beta-D-Glucose + beta-D-Glucose 6-phosphate  (cytosol)
   Genes: tes:BW730_09760

53. 2-Methyl-3-oxopropanoate:NAD+ oxidoreductase (CoA-propanoylating) (rxn00671_c), EC 1.2.1.27
   3-Oxo-2-methylpropanoate + NAD + CoA ⇌ NADH + CO2 + Propionyl-CoA  (cytosol)
   Genes: bgg:CFK41_16940

54. Histidinol dehydrogenase (rxn28381_c), EC 1.1.1.23
   H2O + 2 NAD + L-Histidinol ⇌ 2 NADH + 3 H+ + L-Histidine  (cytosol)
   Genes: brx:BH708_07205

55. Glucose 6-Phosphate Dehydrogenase (G6P-A) (rxn35355_c), EC 1.1.1.49
   NADP + 6-O-phosphonato-alpha-D-glucopyranose ⇌ NADPH + H+ + 6-phospho-D-glucono-1-5-lactone  (cytosol)
   Genes: brx:BH708_02160

56. Acylphosphatase (rxn34191_c), EC 3.6.1.7
   H2O + 1,3-Bisphospho-D-glycerate → Phosphate + H+ + 3-Phosphoglycerate  (cytosol)
   Genes: meta:Y590_14545

57. CDP-Diacylglycerol pyrophostatase (n-C14:0) (rxn08200_c), EC 3.6.1.26
   CDP-1,2-ditetradecanoylglycerol + H2O ⇌ 1,2-ditetradecanoyl-sn-glycerol 3-phosphate + CMP + H+  (cytosol)

58. 1-tetradecanoyl-sn-glycerol 3-phosphate O-acyltransferase (n-C14:0) (rxn08084_c), EC 2.3.1.51
   1-tetradecanoyl-sn-glycerol 3-phosphate + H+ + Myristoyl-ACP ⇌ 1,2-ditetradecanoyl-sn-glycerol 3-phosphate + ACP  (cytosol)

59. glycerol-3-phosphate acyltransferase (C14:0) (rxn08547_c), EC 2.3.1.15
   Glycerol-3-phosphate + Myristoyl-ACP ⇌ ACP + 1-tetradecanoyl-sn-glycerol 3-phosphate  (cytosol)

60. diacylglycerol kinase (n-C14:0) (rxn08295_c), EC 2.7.1.107
   ATP + 1,2-Diacyl-sn-glycerol ditetradecanoyl ⇌ ADP + 1,2-ditetradecanoyl-sn-glycerol 3-phosphate  (cytosol)

61. protoporphyrinogen oxidase (anaerobic) (rxn09180_c), EC 1.3.3.4
   3 Fumarate + ProtoporphyrinogenIX ⇌ 3 Succinate + Protoporphyrin  (cytosol)

62. CDP-Diacylglycerol pyrophostatase (n-C16:0) (rxn08202_c), EC 3.6.1.26
   CDP-1,2-dihexadecanoylglycerol + H2O ⇌ 1,2-dihexadecanoyl-sn-glycerol 3-phosphate + CMP + H+  (cytosol)

63. diacylglycerol kinase (n-C16:0) (rxn34879_c), EC 2.7.1.107
   ATP + 1,2-Diacyl-sn-glycerol dihexadecanoyl ⇌ ADP + 1,2-dihexadecanoyl-sn-glycerol 3-phosphate  (cytosol)

64. Phospholipase A1 (phosphatidate, n-C16:0) (periplasm) (rxn09126_c), EC 3.1.1.32
   H2O + 1,2-dihexadecanoyl-sn-glycerol 3-phosphate ⇌ H+ + Palmitate + 2-hexadecanoyl-sn-glycerol 3-phosphate  (cytosol)

65. Lysophospholipase L2 (2-acylglycerophosphotidate, n-C16:0) (rxn08820_c), EC 3.1.1.5
   2-hexadecanoyl-sn-glycerol 3-phosphate + H2O ⇌ 2 H+ + Glycerol-3-phosphate + Palmitate  (cytosol)

66. Phosphatidylglycerol synthase (n-C16:0) (rxn09111_c), EC 2.7.8.5
   CDP-1,2-dihexadecanoylglycerol + Glycerol-3-phosphate ⇌ Phosphatidylglycerophosphate dihexadecanoyl + CMP  (cytosol)

67. Lipid composition (lipid_rxn)
   0.005 Diglucosyl-1,2 dipalmitoylglycerol + 0.005 Phosphatidylglycerophosphate ditetradecanoyl + 0.005 Phosphatidylglycerophosphate dihexadecanoyl + 0.005 Phosphatidylglycerol dioctadecanoyl + 0.005 Diglucosyl-1,2 dimyristoylglycerol + 0.005 Monoglucosyl-1,2 dipalmitoylglycerol + 0.005 Monoglucosyl-1,2 dimyristoylglycerol → Lipid  (cytosol)

68. Phosphatidylglycerol synthase (n-C14:0) (rxn09109_c), EC 2.7.8.5
   Glycerol-3-phosphate + CDP-1,2-ditetradecanoylglycerol ⇌ Phosphatidylglycerophosphate ditetradecanoyl + CMP  (cytosol)

69. Lysophospholipase L1 (2-acylglycerophosphotidate, n-C18:0) (periplasm) (rxn08801_c), EC 3.1.1.5
   H2O + 1-octadecanoyl-sn-glycerol 3-phosphate ⇌ H+ + Glycerol-3-phosphate + ocdca  (cytosol)

70. Phospholipase A2 (phosphatidate, n-C18:0) (periplasm) (rxn09149_c), EC 3.1.1.4
   H2O + 1,2-dioctadecanoyl-sn-glycerol 3-phosphate ⇌ ocdca + 1-octadecanoyl-sn-glycerol 3-phosphate + 2 H+  (cytosol)

71. Sodium Pump (rxn18910_c), EC 3.6.3.9, 7.2.2.l
   2 K+ [extracellular] + H2O [extracellular] + ATP [cytosol] + 3 Na+ [extracellular] ⇌ 2 K+ [cytosol] + 3 Na+ [cytosol] + ADP [cytosol] + Phosphate [cytosol] + H+ [cytosol]

72. Fatty acid oxidation (octadecanoate) (rxn10106_c)
   8 NADH + PPi + AMP + 9 Acetyl-CoA + 9 H+ + 8 FADH2 → 8 H2O + ATP + 8 NAD + 9 CoA + 8 FAD + ocdca  (cytosol)

73. myristoyl-UDP-glucosyltransferase (monoglucosyl) (rxn10281_c)
   1,2-Diacyl-sn-glycerol ditetradecanoyl + UDP-glucose ⇌ UDP + Monoglucosyl-1,2 dimyristoylglycerol  (cytosol)

74. myristoyl-UDP-glucosyltransferase (diglucosyl) (rxn10272_c)
   Monoglucosyl-1,2 dimyristoylglycerol + UDP-glucose ⇌ Diglucosyl-1,2 dimyristoylglycerol + UDP  (cytosol)

75. palmitoyl-UDP-glucosyltransferase (monoglucosyl) (rxn10280_c)
   1,2-Diacyl-sn-glycerol dihexadecanoyl + UDP-glucose ⇌ Monoglucosyl-1,2 dipalmitoylglycerol + UDP  (cytosol)

76. palmitoyl-UDP-glucosyltransferase (diglucosyl) (rxn10271_c)
   UDP-glucose + Monoglucosyl-1,2 dipalmitoylglycerol ⇌ UDP + Diglucosyl-1,2 dipalmitoylglycerol  (cytosol)

77. Hydrogen selenide:NADP+ oxidoreductase (rxn06418_c), EC 1.8.1.2
   3 H2O + 3 NADPH + Selenide ⇌ 3 NADP + 10 H+ + Selenite  (cytosol)

78. DNA replication (dna_rxn)
   dATP + 0.5 dCTP + TTP + 0.5 dGTP + 4 ATP + H2O → DNA replication + 4 ADP + 4 Phosphate + PPi  (cytosol)

79. RNA transcription (rna_rxn)
   0.5 CTP + 0.5 UTP + 2 ATP + 0.5 GTP + H2O → RNA transcription + 2 ADP + 2 Phosphate + PPi  (cytosol)

80. Cofactor Pool (cofactor_rxn)
   0.005 BIOT + 0.005 PAN + 0.005 Pyridoxol + 0.005 Folate + 0.005 Nicotinamide + 0.005 ABEE + 0.005 Riboflavin + 0.005 Thiamin + 0.005 Co2+ + 0.005 Mn2+ + 0.005 Mg + 0.005 Na+ + 0.005 Ca2+ + 0.005 Fe2+ + 0.005 K+ + 0.005 Cl- + 0.005 Acetyl-CoA + 0.0005 CoA + 0.0005 FAD + 0.005 NAD + 0.005 NADH + 0.005 NADP + 0.005 NADPH + 0.005 ATP + 0.005 ADP + 0.5 Phosphate + 0.005 PPi + 0.005 GTP + 0.005 GDP → Cofactor Pool  (cytosol)

81. rxn41598_c, EC 1.18.6.2
   40 H2O + 40 ATP + N2 + 12 Reduced-ferredoxins ⇌ 40 ADP + 40 Phosphate + 2 NH3 + 26 H+ + 3 H2 + 12 Oxidized-ferredoxins  (cytosol)

82. rxn40643_c, EC 1.14.14.47
   3 Reduced-flavodoxins + 4 O2 + 2 L-Arginine + 4 H+ ⇌ 3 Oxidized-flavodoxins + 4 H2O + 2 Citrulline + 2 NO  (cytosol)

83. Nitrite:(acceptor) oxidoreductase (rxn14173_c), EC 1.7.99.4
   H2O + Nitrite + 2 Cytochrome c3+ ⇌ Nitrate + 3 H+ + 2 Cytochrome c2+  (cytosol)
   Genes: amyy:YIM_22325 or cej:GC089_14510 or nca:Noca_1346 or mtuc:J113_12080

84. Cytochrome C Oxidase (rxn33884_c), EC 1.7.2.1, 1.9.3.1
   O2 + 4 H+ + 4 Cytochrome c2+ ⇌ 2 H2O + 4 Cytochrome c3+  (cytosol)
   Genes: cqf:GBG65_17490 or djj:COP05_04870 or dva:DAD186_12300 or dva:DAD186_12310

85. Ferrocytochrome C Oxygen Oxidoreductase (rxn31385_c)
   3 O2 + 12 H+ + 4 Cytochrome c2+ ⇌ 6 H2O + 4 Cytochrome c3+  (cytosol)

86. cardiolipin hydrolase (periplasm, n-C18:0) (rxn08224_c)
   cardiolipin tetraoctadecanoyl + H2O ⇌ 1,2-dioctadecanoyl-sn-glycerol 3-phosphate + Phosphatidylglycerol dioctadecanoyl  (cytosol)

87. cardiolipin synthase (periplasmic, n-C18:0) (rxn08231_c)
   2 Phosphatidylglycerol dioctadecanoyl ⇌ Glycerol + cardiolipin tetraoctadecanoyl  (cytosol)